Organism: Clavibacter tessellarius. Proteins placed by automatic annotation (unreviewed entries).

Other members. Genes: B5P24_10355 (A0A225CF58)

Pathway: phospholipid metabolism (lipid metabolism) in Clavibacter tessellarius.
